MapMan bin: Enzyme classification > EC_2 transferases
Species: Lonicera japonica
Database: MapMan bin assignment (PLAZA 5.0)
Identifier: 50.2
Parent bin: Enzyme classification
Child terms with annotated genes: Enzyme classification > EC_2 transferases > EC_2.1 transferase transferring one-carbon group (57); Enzyme classification > EC_2 transferases > EC_2.2 transferase transferring aldehyde or ketonic group (1); Enzyme classification > EC_2 transferases > EC_2.3 acyltransferase (70); Enzyme classification > EC_2 transferases > EC_2.4 glycosyltransferase (366); Enzyme classification > EC_2 transferases > EC_2.5 transferase transferring alkyl or aryl group, other than methyl group (12); Enzyme classification > EC_2 transferases > EC_2.6 transferase transferring nitrogenous group (2); Enzyme classification > EC_2 transferases > EC_2.7 transferase transferring phosphorus-containing group (558); Enzyme classification > EC_2 transferases > EC_2.8 transferase transferring sulfur-containing group (29)

Enzyme classification > EC_2 transferases > EC_2.1 transferase transferring one-carbon group (57):
- Lj7C331T9
- Lj2C228T5
- Lj2C457T6
- Lj4C151T7
- Lj8A145T78
- Lj6C161G10
- Lj9C153G3
- Lj1A730G54
- Lj4A761T87
- Lj2A456T59
- Lj3E638T1
- Lj8A107T61
- Lj1P974T22
- Lj1C711G1
- Lj1P972T26
- Lj1A710G32
- Lj7A335T26
- Lj1C965T6
- Lj4C629G0
- Lj1E1078T0
- Lj7A351G47
- Lj2C151T2
- Lj5A254G83
- Lj7A334T39
- Lj7C319T7
- Lj9P648T34
- Lj1A603T12
- Lj4C152G4
- Lj9A172T12
- Lj9C154G1
- Lj1C1028G12
- Lj1A711T15
- Lj1A606T23
- Lj1A973G41
- Lj4A35G46
- Lju2200A0T14
- Lj1A799T35
- Lj9C153G2
- Lj1A710T37
- Lj7C334G12
- Lj9C422T6
- Lj8A276T41
- Lj1A710T38
- Lj3A893G82
- Lj6A162T6
- Lj6C157T3
- Lj7A332G22
- Lj1A711G15
- Lj3A863T43
- Lj1C711G4
- Lj3P876T19
- Lj1A733G57
- Lj9A402T71
- Lj6A736T78
- Lj7C617G4
- Lj9C165G1
- Lj2C151T1

Enzyme classification > EC_2 transferases > EC_2.2 transferase transferring aldehyde or ketonic group (1):
Lj2A211T58

Enzyme classification > EC_2 transferases > EC_2.3 acyltransferase (70):
Lj1C1075T9 Lj1C605T10 Lj1C612T0 Lj1C639T5 Lj1C639T6 Lj1P608T30 Lj1P609T9 Lj2A575T46 Lj2A575T47 Lj2A839G50 Lj2C583G0 Lj2C583T13 Lj2C838T1 Lj2C839T4 Lj2P574T2 Lj2P581T7 Lj2P582T2 Lj2P584T14 Lj2P585T30 Lj3A270T45 Lj3A276T35 Lj3A818T39 Lj3C1064T7 Lj4A35T44 Lj4A645T20
Lj4A95G11 Lj4C73T15 Lj4C769T3 Lj5A347T28 Lj5A348T16 Lj5A350G26 Lj5A351T18 Lj5A622T22 Lj5A659T17 Lj5A660T20 Lj5A755T15 Lj5A757T10 Lj5A758T4 Lj5A767T25 Lj5A767T26 Lj5A767T27 Lj5A768T12 Lj5A768T13 Lj5C185T17 Lj5C192T2 Lj5C350G5 Lj5C755G0 Lj5C755G2 Lj5C755G4 Lj5C760T3
Lj5C91G2 Lj5P633T12 Lj5P759T11 Lj5P760T10 Lj6A232T32 Lj6A63G27 Lj6C68T6 Lj6C717T25 Lj6P642T51 Lj6P655T36 Lj6P656T51 Lj6P819T41 Lj7A462T52 Lj7C460G4 Lj8A14T31 Lj8A71T57 Lj9A380T27 Lj9A381G41 Lj9A389T65 Lju1295C2T1

Enzyme classification > EC_2 transferases > EC_2.4 glycosyltransferase (366):
Lj1A102T26, Lj1A1074T44, Lj1A1075T77, Lj1A1107T61, Lj1A1107T62, Lj1A1108G71, Lj1A1108T71, Lj1A1108T73, Lj1A1108T74, Lj1A1109T47, Lj1A1110G67, Lj1A1110G70, Lj1A1110T74, Lj1A1111T40, Lj1A1111T41, Lj1A1112G28, Lj1A1112T33, Lj1A1113T53, Lj1A1113T54, Lj1A1113T55, Lj1A1114T59, Lj1A1114T60, Lj1A1131T36, Lj1A1145G19, Lj1A1225G78,
Lj1A263T50, Lj1A263T51, Lj1A275T37, Lj1A276T64, Lj1A276T65, Lj1A277T26, Lj1A277T27, Lj1A278T65, Lj1A621T28, Lj1A622T67, Lj1A622T71, Lj1A622T72, Lj1A623G68, Lj1A623T63, Lj1A623T64, Lj1A623T65, Lj1A623T66, Lj1A623T68, Lj1A623T70, Lj1A623T71, Lj1A748T29, Lj1A87T36, Lj1A947G90, Lj1A947T90, Lj1C1008T1,
Lj1C1008T2, Lj1C1038G10, Lj1C105T6, Lj1C1074T6, Lj1C1075T1, Lj1C1109T3, Lj1C1109T4, Lj1C1110T4, Lj1C1110T5, Lj1C1111T1, Lj1C1112T0, Lj1C1112T2, Lj1C1127G4, Lj1C1127T4, Lj1C1127T5, Lj1C1129G11, Lj1C1130G1, Lj1C1132T1, Lj1C278T3, Lj1C622T24, Lj1C622T3, Lj1C623G9, Lj1C945G2, Lj1C947T2, Lj1C947T6,
Lj1E276T0, Lj1E676T0, Lj1P1007T36, Lj1P1042T77, Lj1P1045T13, Lj1P1045T27, Lj1P1046T14, Lj1P1046T32, Lj1P1047T16, Lj1P1103T20, Lj1P1114T27, Lj1P1114T35, Lj1P1149T60, Lj1P1208T12, Lj1P276T20, Lj1P837T20, Lj2A1043T32, Lj2A1071T66, Lj2A1071T67, Lj2A1072G117, Lj2A1072T116, Lj2A1092T49, Lj2A1110T55, Lj2A1122T42, Lj2A122T28,
Lj2A223T47, Lj2A29T75, Lj2A29T77, Lj2A29T78, Lj2A29T79, Lj2A386G78, Lj2A424T69, Lj2A506G45, Lj2A527T46, Lj2A528T18, Lj2A529T42, Lj2A530T43, Lj2A530T44, Lj2A531T42, Lj2A85T59, Lj2C1016T0, Lj2C1072T10, Lj2C1072T5, Lj2C1092T2, Lj2C116T15, Lj2C117T12, Lj2C117T14, Lj2C117T15, Lj2C28T0, Lj2C28T1,
Lj2C28T2, Lj2C28T3, Lj2C29G4, Lj2C355T7, Lj2C529T0, Lj2C530T4, Lj2C531T4, Lj2C651T2, Lj2C84T8, Lj2C991T17, Lj2P117T75, Lj2P320T30, Lj2P386T45, Lj2P532T14, Lj2P650T16, Lj2P650T6, Lj2P651T15, Lj2P651T29, Lj3A1004T97, Lj3A113T88, Lj3A113T89, Lj3A113T90, Lj3A145T26, Lj3A18T15, Lj3A930T62,
Lj3C1079T1, Lj3C112T7, Lj3C113T5, Lj3C114T0, Lj3C114T5, Lj3C141T4, Lj3C142T0, Lj3C15G0, Lj3C15T4, Lj3C16G2, Lj3C17G6, Lj3C18T2, Lj3C860G16, Lj3C930T11, Lj3C992T15, Lj3C992T16, Lj3P1004T82, Lj3P1T17, Lj3P257T8, Lj3P258T6, Lj3P260T8, Lj3P292T6, Lj3P294T4, Lj3P298T2, Lj3P337T7,
Lj3P341T4, Lj3P955T14, Lj3P992T24, Lj3P993T11, Lj4A100T48, Lj4A118T60, Lj4A169T37, Lj4A3T60, Lj4A415T13, Lj4A419T14, Lj4A768G86, Lj4A768G88, Lj4A768G89, Lj4A768T95, Lj4A793T54, Lj4A840T42, Lj4A897T79, Lj4A897T80, Lj4A897T81, Lj4A99G61, Lj4A99T59, Lj4C100T2, Lj4C115T13, Lj4C420T2, Lj4C62T4,
Lj4C768T0, Lj4C768T21, Lj4C768T22, Lj4C87T4, Lj4P195T40, Lj4P768T79, Lj4P840T21, Lj4P841T13, Lj4P842T35, Lj5A211G80, Lj5A211T83, Lj5A212G84, Lj5A236G56, Lj5A236T61, Lj5A320T71, Lj5A324T64, Lj5C121G3, Lj5C121G4, Lj5P214T29, Lj5P559T17, Lj5P561T7, Lj5P565T11, Lj5P567T46, Lj6A271G53, Lj6A33T27,
Lj6A349T32, Lj6A350T83, Lj6A352T61, Lj6A352T62, Lj6A354T19, Lj6A356T31, Lj6A43T48, Lj6A44T12, Lj6A528T45, Lj6A670T86, Lj6A732T70, Lj6A795G71, Lj6A801T75, Lj6A804T71, Lj6C33G3, Lj6C350T9, Lj6C352T2, Lj6C355T2, Lj6C355T3, Lj6C356T4, Lj6C356T5, Lj6C359T11, Lj6C365G1, Lj6C50G2, Lj6C50G4,
Lj6C642T14, Lj6C670T22, Lj6C735T2, Lj6C801G3, Lj6C803T15, Lj6E358T0, Lj6P350T23, Lj6P350T24, Lj6P350T41, Lj6P350T67, Lj6P351T10, Lj6P351T28, Lj6P352T47, Lj6P353T15, Lj6P353T27, Lj6P353T38, Lj6P353T57, Lj6P355T18, Lj6P355T19, Lj6P355T37, Lj6P355T50, Lj6P355T54, Lj6P357T10, Lj6P357T21, Lj6P357T35,
Lj6P357T53, Lj6P358T17, Lj6P359T22, Lj6P360T2, Lj6P361T27, Lj6P361T7, Lj6P362T8, Lj6P363T8, Lj6P364T22, Lj6P364T4, Lj6P365T8, Lj6P366T16, Lj6P642T21, Lj6P801T29, Lj7A298G54, Lj7A298T57, Lj7A471G94, Lj7A471T89, Lj7A471T90, Lj7A471T91, Lj7A471T93, Lj7A472G58, Lj7A472G59, Lj7A541T80, Lj7C257T6,
Lj7C258T6, Lj7C258T7, Lj7C298G8, Lj7C467T8, Lj7C569G9, Lj7P134T16, Lj7P162T18, Lj7P257T13, Lj7P468T10, Lj7P502T18, Lj7P541T22, Lj7P590T31, Lj7P590T46, Lj8A120T54, Lj8A305T45, Lj8A314T34, Lj8A317T45, Lj8A74T65, Lj8A74T66, Lj8A74T67, Lj8A74T68, Lj8C210G4, Lj8C291T8, Lj8C292G4, Lj8C292T2,
Lj8C99T16, Lj8P153T28, Lj8P325T15, Lj9A178G29, Lj9A179T49, Lj9A179T50, Lj9A322T56, Lj9A338G76, Lj9A352T75, Lj9A352T77, Lj9A354G37, Lj9A474T82, Lj9A591T82, Lj9A611G97, Lj9A614T46, Lj9A687G77, Lj9A687T78, Lj9C178T1, Lj9C179G0, Lj9C180T5, Lj9C323T4, Lj9C338T4, Lj9C352G2, Lj9C354G5, Lj9C474T15,
Lj9P186T14, Lju124C17G8, Lju124C46T5, Lju124C47G10, Lju124C47T24, Lju124P46T72, Lju1319C2T1, Lju188C6G5, Lju188C7T5, Lju188C7T6, Lju2073C0T3, Lju41A4T66, Lju41A4T67, Lju41C34T5, Lju41C3G4, Lju50A24T52

Enzyme classification > EC_2 transferases > EC_2.5 transferase transferring alkyl or aryl group, other than methyl group (12):
Lj2A992T23, Lj1A833T50, Lj9C668T4, Lj6A206T16, Lj9A672G80, Lj9C668G7, Lj1C1014G8, Lj9C671T13, Lj3P1014T35, Lj4P115T40, Lj6C218G0, Lj9A585T57

Enzyme classification > EC_2 transferases > EC_2.6 transferase transferring nitrogenous group (2):
Lj9A538T108, Lj5A29T59

Enzyme classification > EC_2 transferases > EC_2.7 transferase transferring phosphorus-containing group (558):
Lj1A1026T24, Lj1A1064T33, Lj1A1080T28, Lj1A1184G79, Lj1A1201T81, Lj1A1207G74, Lj1A1217G69, Lj1A1222T75, Lj1A1250G64, Lj1A1250T64, Lj1A128T44, Lj1A143G38, Lj1A171G31, Lj1A172G27, Lj1A180T32, Lj1A202G34, Lj1A223G54, Lj1A22G97, Lj1A247G53, Lj1A319T41, Lj1A578T39, Lj1A638T38, Lj1A693G57, Lj1A76G62, Lj1A840T52,
Lj1A856T31, Lj1A857T49, Lj1A967T45, Lj1C1104G14, Lj1C1104G4, Lj1C112T13, Lj1C1153T2, Lj1C1177G18, Lj1C1178G13, Lj1C1217T14, Lj1C1218T4, Lj1C1223T0, Lj1C1250T8, Lj1C42T5, Lj1C590T5, Lj1C629T1, Lj1C734G1, Lj1C746T2, Lj1C822G18, Lj1C826T6, Lj1C857T4, Lj1C858G23, Lj1C858T17, Lj1C858T8, Lj1C892T10,
Lj1C892T9, Lj1C909T10, Lj1C915T2, Lj1P1032T28, Lj1P1217T52, Lj1P1222T40, Lj1P737T21, Lj2A244G65, Lj2A277T72, Lj2A277T73, Lj2A301G51, Lj2A339T47, Lj2A357T95, Lj2A381T71, Lj2A468T72, Lj2A51G58, Lj2A51T61, Lj2A57T70, Lj2A703T54, Lj2A707T13, Lj2A76T81, Lj2A829G58, Lj2A940G45, Lj2A940T49, Lj2A945T16,
Lj2C1140G2, Lj2C1165G7, Lj2C1181T4, Lj2C1207G12, Lj2C1220T5, Lj2C126T7, Lj2C26G10, Lj2C277G4, Lj2C278G7, Lj2C30T2, Lj2C315T0, Lj2C315T5, Lj2C371T5, Lj2C440G9, Lj2C515G0, Lj2C540T10, Lj2C545G1, Lj2C610T1, Lj2C652T1, Lj2C652T4, Lj2C775G1, Lj2P277T45, Lj2P365T30, Lj2P381T47, Lj2P465T30,
Lj2P521T46, Lj2P523T27, Lj2P550T24, Lj2P833T26, Lj2P834T8, Lj2P904T6, Lj3A1006T34, Lj3A1008G66, Lj3A166G89, Lj3A166G90, Lj3A166T93, Lj3A199G60, Lj3A205G37, Lj3A235T29, Lj3A238T25, Lj3A266T24, Lj3A30T37, Lj3A330T22, Lj3A352T13, Lj3A35T23, Lj3A36T49, Lj3A36T50, Lj3A37T45, Lj3A39T57, Lj3A39T58,
Lj3A43T32, Lj3A44T31, Lj3A45T46, Lj3A46G42, Lj3A46T45, Lj3A47T43, Lj3A498T23, Lj3A49T27, Lj3A508T18, Lj3A50G21, Lj3A511T21, Lj3A512G19, Lj3A513T43, Lj3A517T24, Lj3A535T24, Lj3A717T74, Lj3A719T119, Lj3A742G94, Lj3A743G72, Lj3A743T68, Lj3A744G93, Lj3A744G94, Lj3A745T101, Lj3A745T98, Lj3A747T65,
Lj3A813G28, Lj3A831T85, Lj3A853T77, Lj3A858G36, Lj3A880G112, Lj3A881T69, Lj3A923T59, Lj3C1030T4, Lj3C1041T14, Lj3C1066T6, Lj3C166T5, Lj3C200T6, Lj3C202G0, Lj3C202G4, Lj3C206T0, Lj3C267T0, Lj3C32T1, Lj3C352G3, Lj3C361G6, Lj3C368G0, Lj3C36T1, Lj3C370T3, Lj3C37T2, Lj3C398T6, Lj3C413T5,
Lj3C44G5, Lj3C45G2, Lj3C47T0, Lj3C48G5, Lj3C498G2, Lj3C500T0, Lj3C500T5, Lj3C528G5, Lj3C532G0, Lj3C537T0, Lj3C554T4, Lj3C724G8, Lj3C742T15, Lj3C745G8, Lj3C745T12, Lj3C746T4, Lj3C747T8, Lj3C839G18, Lj3C840T22, Lj3C850G18, Lj3C851G6, Lj3C853T7, Lj3C857T11, Lj3C866T12, Lj3C954T8,
Lj3C980T7, Lj3P166T57, Lj3P195T27, Lj3P202T37, Lj3P202T38, Lj3P261T6, Lj3P2T11, Lj3P354T12, Lj3P357T40, Lj3P370T8, Lj3P40T23, Lj3P422T12, Lj3P42T17, Lj3P537T19, Lj3P715T54, Lj3P716T40, Lj3P749T122, Lj3P885T38, Lj4A156T48, Lj4A177T26, Lj4A188G41, Lj4A225T61, Lj4A235T31, Lj4A276T48, Lj4A315T26,
Lj4A382G43, Lj4A384G20, Lj4A386T25, Lj4A3G59, Lj4A406T27, Lj4A450T13, Lj4A46T99, Lj4A473G33, Lj4A499T35, Lj4A507T40, Lj4A513G41, Lj4A514T28, Lj4A554G18, Lj4A564G15, Lj4A604G24, Lj4A607T51, Lj4A685T34, Lj4A802G103, Lj4A806T82, Lj4A829T26, Lj4A830G32, Lj4A842G83, Lj4C103T8, Lj4C234G11, Lj4C236T1,
Lj4C269T3, Lj4C276T10, Lj4C276T17, Lj4C276T8, Lj4C469T6, Lj4C46T4, Lj4C470T1, Lj4C498T0, Lj4C523G11, Lj4C532T1, Lj4C555T0, Lj4C557G2, Lj4C569T0, Lj4C571T4, Lj4C684G5, Lj4C699G2, Lj4C798G9, Lj4C807G0, Lj4C868G5, Lj4C87T5, Lj4C91T3, Lj4P293T32, Lj5A113T74, Lj5A125G65, Lj5A126G77,
Lj5A154T73, Lj5A164G66, Lj5A168G95, Lj5A174G79, Lj5A175T96, Lj5A253G31, Lj5A256T14, Lj5A307T30, Lj5A308T31, Lj5A320T69, Lj5A33G46, Lj5A59T71, Lj5A633T18, Lj5A638G8, Lj5A645T12, Lj5A650G23, Lj5A652T14, Lj5A654G16, Lj5A655T26, Lj5A657T12, Lj5A658G21, Lj5A669G11, Lj5A674T9, Lj5A764T25, Lj5A797G59,
Lj5A802G81, Lj5A802G83, Lj5A802T76, Lj5A802T77, Lj5A802T79, Lj5A809T63, Lj5A809T64, Lj5A809T65, Lj5C154G20, Lj5C155T8, Lj5C156G16, Lj5C162T9, Lj5C260T12, Lj5C271T17, Lj5C307T1, Lj5C307T3, Lj5C309T10, Lj5C309T11, Lj5C309T9, Lj5C44T12, Lj5C566T5, Lj5C636G2, Lj5C648G5, Lj5C81G27, Lj5P131T18,
Lj5P227T17, Lj5P228T23, Lj5P307T26, Lj5P308T19, Lj5P308T23, Lj5P343T48, Lj5P560T6, Lj5P81T81, Lj6A255G26, Lj6A265G34, Lj6A28T29, Lj6A335T35, Lj6A336G39, Lj6A337G26, Lj6A33T28, Lj6A50T46, Lj6A571G47, Lj6A577T90, Lj6A578G41, Lj6A578T42, Lj6A579T33, Lj6A581T48, Lj6A582T82, Lj6A585G92, Lj6A585T91,
Lj6A587T54, Lj6A588G55, Lj6A588T70, Lj6A591G45, Lj6A591T53, Lj6A594G81, Lj6A594G83, Lj6A594T84, Lj6A595G48, Lj6A595G49, Lj6A604G54, Lj6A604T49, Lj6A619G68, Lj6A653G77, Lj6A722G90, Lj6A727T95, Lj6A740G47, Lj6A740G49, Lj6C271T5, Lj6C280T2, Lj6C321G5, Lj6C325G5, Lj6C32T0, Lj6C335G1, Lj6C335T7,
Lj6C339G6, Lj6C366T8, Lj6C37T0, Lj6C43T14, Lj6C558T3, Lj6C572G9, Lj6C573G11, Lj6C573T6, Lj6C577G0, Lj6C577G2, Lj6C57T6, Lj6C582G3, Lj6C584G3, Lj6C585G9, Lj6C585T3, Lj6C586G2, Lj6C588G10, Lj6C592G8, Lj6C595T5, Lj6C599T4, Lj6C599T5, Lj6C611T6, Lj6C643T8, Lj6C653G5, Lj6C691T8,
Lj6C734T3, Lj6C753T9, Lj6C808T9, Lj6C833G2, Lj6C837T3, Lj6C98T1, Lj6P329G11, Lj6P338T4, Lj6P346T11, Lj6P346T27, Lj6P573T28, Lj6P576T19, Lj6P576T39, Lj6P605T64, Lj6P619T20, Lj7A234T34, Lj7A239G49, Lj7A398T66, Lj7A398T68, Lj7A399T56, Lj7A428T31, Lj7A436G59, Lj7A442G84, Lj7A442T87, Lj7A442T88,
Lj7A443T61, Lj7A448T26, Lj7A479G56, Lj7A554T14, Lj7A698G71, Lj7A698T75, Lj7A729G39, Lj7A79G49, Lj7C153G0, Lj7C2T5, Lj7C395T23, Lj7C397G13, Lj7C398T4, Lj7C398T7, Lj7C3T0, Lj7C442T13, Lj7C442T4, Lj7C473T7, Lj7C478G12, Lj7C479T13, Lj7C4T11, Lj7C511G15, Lj7C514G13, Lj7C530G5, Lj7C59T2,
Lj7C609G18, Lj7C61T7, Lj7C720G10, Lj7C79T10, Lj7C84T3, Lj7P1T28, Lj7P458T32, Lj7P744T47, Lj8A101G39, Lj8A162T64, Lj8A176T67, Lj8A18T61, Lj8A206G29, Lj8A279G27, Lj8A286T57, Lj8A290G79, Lj8A323T46, Lj8A376G5, Lj8A517G34, Lj8A517G35, Lj8A519G30, Lj8A520T58, Lj8A522G24, Lj8C140T22, Lj8C154G21,
Lj8C186T7, Lj8C379G5, Lj8C425G3, Lj8C446G5, Lj8C519T2, Lj8C525T2, Lj8C93G16, Lj8P323T35, Lj8P521T24, Lj9A209T31, Lj9A243G39, Lj9A286T39, Lj9A297T59, Lj9A298G78, Lj9A298T76, Lj9A298T79, Lj9A344T66, Lj9A393T55, Lj9A402T70, Lj9A516T100, Lj9A517G59, Lj9A519G88, Lj9A568T64, Lj9A5T13, Lj9A652T57,
Lj9A661T32, Lj9C210G3, Lj9C241T18, Lj9C346T4, Lj9C516T6, Lj9C516T7, Lj9C528T1, Lj9C528T10, Lj9C528T6, Lj9C532G10, Lj9C611G12, Lj9C642T9, Lj9C679G0, Lj9C691G0, Lj9C712T3, Lj9P130T0, Lj9P134T2, Lj9P141T13, Lj9P282T19, Lj9P289T24, Lj9P35T19, Lj9P491T51, Lj9P610T39, Lj9P677T30, Lju1034A0G21,
Lju1220C3T3, Lju1225A2T67, Lju1265C1T4, Lju1295A1T9, Lju1680C0T0, Lju170A25T37, Lju170C25T1, Lju170C29T1, Lju188A3T32, Lju188C4T9, Lju2039C0T13, Lju220C0G10, Lju220C0G9, Lju220C0T21, Lju220P0T42, Lju3176C0T2, Lju3732A0G28, Lju3824P0T27, Lju3927A0G51, Lju3927A0T54, Lju414C5G9, Lju41A39T79, Lju41C0T2, Lju41C0T3, Lju41C53T11,
Lju427C0T0, Lju470A10G42, Lju470C10T8, Lju470C9T0, Lju50A31G15, Lju50C23T0, Lju583C2T2, Lju8803C0T2

Enzyme classification > EC_2 transferases > EC_2.8 transferase transferring sulfur-containing group (29):
Lj3C410G1, Lj4C124T12, Lj4C124T13, Lj5P262T31, Lj6C706G10, Lj6C774T5, Lj6C774T6, Lj7A388T92, Lj7A395T78, Lj7C388T12, Lj7C396G5, Lj7P341T23, Lj7P395T32, Lj7P449T17, Lj8P156T57, Lj8P536T18, Lj9C48G4, Lj9C48T5, Lj9C50T2, Lj9C50T3, Lj9C51T0, Lj9C62T4, Lj9C62T5, Lj9C63T6, Lj9C63T7,
Lj9C65T1, Lj9C65T4, Lju12250C0T10, Lju41C48T1
